Organism: Tarenaya hassleriana
Source: MapMan bin assignment (PLAZA 5.0)

Genes assigned to this bin (1):
- THA.LOC104815429

MapMan bin: Protein biosynthesis > organelle machinery > plastidial ribosome > large ribosomal subunit proteome > component psRPL11
Identifier: 17.7.2.1.9
Parent bin: Protein biosynthesis > organelle machinery > plastidial ribosome > large ribosomal subunit proteome
